Organism: Asparagus officinalis

Inferred computationally, by protein orthology, from the curated rice pathway; names of forms and residue numbers follow that pathway's proteins.

Steps:

Step 1: Expression of florigens (ABA-independent)
Outputs: Homologues of Hd3a
Takes place in: nucleoplasm
Where:
  Homologues of Hd3a = any of LOC109828847, LOC109843390

Members (2): LOC109828847, LOC109843390

Pathway: Drought escape (DE) via ABA-independent pathway
Plant Reactome R-AOF-9928946

Parent pathway: Mild drought